L-tryptophan biosynthesis in Campylobacter avium LMG 24591

Class: Amino-acid biosynthesis. Proteins placed by automatic annotation (unreviewed entries).

Sub-pathway: L-tryptophan from chorismate
Step 2 of 5: anthranilate phosphoribosyltransferase (EC 2.4.2.18). Genes: trpDG (CAV_1248, A0A222MXL7)
  N-(5-phospho-beta-D-ribosyl)anthranilate + diphosphate = 5-phospho-alpha-D-ribose 1-diphosphate + anthranilate [RHEA:11768]
Step 3 of 5: phosphoribosylanthranilate isomerase (EC 5.3.1.24). Genes: trpF (CAV_1249, A0A222MYC7)
  N-(5-phospho-beta-D-ribosyl)anthranilate = 1-(2-carboxyphenylamino)-1-deoxy-D-ribulose 5-phosphate [RHEA:21540]
Step 4 of 5: indole-3-glycerol-phosphate synthase (EC 4.1.1.48). Genes: trpC (CAV_1237, A0A222MY02)
  1-(2-carboxyphenylamino)-1-deoxy-D-ribulose 5-phosphate + H(+) = (1S,2R)-1-C-(indol-3-yl)glycerol 3-phosphate + CO2 + H2O [RHEA:23476]
Step 5 of 5: tryptophan synthase (EC 4.2.1.20). Genes: trpA (CAV_1251, A0A222MY23), trpB (CAV_1250, A0A222MZ47)
  (1S,2R)-1-C-(indol-3-yl)glycerol 3-phosphate + L-serine = D-glyceraldehyde 3-phosphate + L-tryptophan + H2O [RHEA:10532]
